pyridoxal 5'-phosphate salvage I

Organism: Tarenaya hassleriana
Source: SpiderflowerCyc enzyme list, placed on PMN pathways by enzyme name (computationally predicted pathway/genome database)

Identifier: PLPSAL-PWY
Synonyms: vitamin B6 salvage I
Pathway class: Vitamin B6 Biosynthesis
Evidence in the reference record: experimental

Summary (from the reference record of this pathway):
General background: Vitamin B6 (VB6) exists in various forms such as the vitamers pyridoxal, pyridoxine and pyridoxamine from which the corresponding phosphorylated derivatives are formed. The active form of vitamin B6, i.e. pyridoxal 5'-phosphate (PLP) is metabolized via two pathways, the de novo biosynthetic pathway and the salvage pathway (this pathway) [PMID 16157873] [PMID 17512961]. VB6 is of essential importance for the survival of any organism as it acts as coenzyme for many enzymes (e.g. transaminases, decarboxylases, dehydratases, racemases) involved in the metabolism of amino acids [PMID 2192609]. In addition, VB6 has been shown to possess a perceived anti-oxidative property which biological significance however remains to be determined [PMID 10687384]. Animals do not have the metabolic ability to biosynthesize VB6 and have to intake the vitamin in their diet. It has been a subject of research to evaluate the evolution of the biosynthesis of vitamin B6 and derivatives in eubacteria, archaebacteria, and eukaryotes indicating the dynamic nature of this pathway, retention of enzymes/reactions involved in the interconversion of a range of vitamers [PMID 10024608] and the resulting differentiation of heterotrophy among the various species [PMID 15483325]. About the pathway: The pyridoxal 5'-phosphate salvage pathway comprises two main reactions catalyzed by pyridoxal kinase (PK) and pyridoxine 5'-phosphate oxidase (PPOX). The former enzyme catalyzes the transfer of a phosphate group from ATP to the 5-hydroxyl group of the B6 vitamers pyridoxal, pyridoxine and pyridoxamine, hence creating either the final pyridoxal 5'-phosphate (PLP) or the phosphorylated intermediates of pyridoxine and pyridoxamine. The enzyme has been isolated from and partially characterized in Arabidopsis thaliana being shown a close similarity to the structure of the mammalian counterpart enzyme [PMID 12244454]. In addition, pyridoxal kinase from Arabidopsis also was shown to contribute to the regulation of Na(+) and K(+) homeostasis [PMID 11910005] and root hair development in Arabidopsis [PMID 12068103]. The 5'-phosphorylated intermediates of pyridoxine and pyridoxamine are substrates for the bifunctional pyridoxine (pyridoxamine) 5'-phosphate oxidase (PPOX) catalyzing their oxidative conversion to pyridoxal 5'-phosphate (PLP). Two isoforms of this enzyme had been partially purified and characterized from wheat expressing different preferences for either pyridoxine 5'- phosphate alone or for both pyridoxine and pyridoxamine 5'-phosphate [PMID 7138019]. The gene encoding PPOX has also been cloned from Arabidopsis, recombinant expressed and partially characterized. In contrary to pyridoxal kinase (PK) predicted to be a cytosolic protein [PMID 12068103] the gene encoding pyridoxine (pyridoxamine) 5'-phosphate oxidase carries a N-terminal plastidial targeting signal [PMID 17224143].

Reaction steps:
1. H+ + NADPH + pyridoxal <=> NADP+ + pyridoxine (EC 1.1.1.65; PYRIDOXINE-4-DEHYDROGENASE-RXN)
   enzyme: pyridoxine 4-dehydrogenase, encoded by LOC104815836, LOC104799949
2. ATP + pyridoxine => H+ + ADP + pyridoxine 5'-phosphate (EC 2.7.1.35; PNKIN-RXN)
   no enzyme is linked to this step in the database
3. dioxygen + pyridoxine 5'-phosphate => hydrogen peroxide + pyridoxal 5'-phosphate (EC 1.4.3.5; PNPOXI-RXN)
   enzyme: pyridoxine 5'-phosphate oxidase, encoded by LOC104799811, LOC104827623
4. ATP + pyridoxamine => H+ + ADP + pyridoxamine 5'-phosphate (EC 2.7.1.35; PYRAMKIN-RXN)
   no enzyme is linked to this step in the database
5. dioxygen + H2O + pyridoxamine 5'-phosphate => ammonium + hydrogen peroxide + pyridoxal 5'-phosphate (EC 1.4.3.5; PMPOXI-RXN)
   enzyme: pyridoxamine 5'-phosphate oxidase, encoded by LOC104799811, LOC104827623
6. pyridoxal + ATP => pyridoxal 5'-phosphate + H+ + ADP (EC 2.7.1.35; PYRIDOXKIN-RXN)
   enzyme: pyridoxal kinase, encoded by LOC104822414

Genes (5): LOC104815836, LOC104799949, LOC104799811, LOC104827623, LOC104822414
